Organism: Streptomyces coelicoflavus. Proteins placed by automatic annotation (unreviewed entries).

Sub-pathway: 5-phospho-alpha-D-ribose 1-diphosphate from D-ribose 5-phosphate (route I)
Step 1 of 1: ribose-phosphate diphosphokinase (EC 2.7.6.1). Genes: prs (G3I46_10540, A0A6N9UH27)
  D-ribose 5-phosphate + ATP = 5-phospho-alpha-D-ribose 1-diphosphate + AMP + H(+) [RHEA:15609]

Pathway: 5-phospho-alpha-D-ribose 1-diphosphate biosynthesis (metabolic intermediate biosynthesis) in Streptomyces coelicoflavus.
